Organism: Zymoseptoria tritici ST99CH_3D7. Proteins placed by automatic annotation (unreviewed entries).

Sub-pathway: sulfite from sulfate
Step 1 of 3: sulfate adenylyltransferase (EC 2.7.7.4); adenylyl-sulfate kinase (EC 2.7.1.25). Genes: MET3 (ZT3D7_G11227, A0A1X7S8R5)
  sulfate + ATP + H(+) = adenosine 5'-phosphosulfate + diphosphate [RHEA:18133]
  adenosine 5'-phosphosulfate + ATP = 3'-phosphoadenylyl sulfate + ADP + H(+) [RHEA:24152]
Step 2 of 3: adenylyl-sulfate kinase (EC 2.7.1.25). Genes: ZT3D7_G1766 (A0A1X7RHB8)
  adenosine 5'-phosphosulfate + ATP = 3'-phosphoadenylyl sulfate + ADP + H(+) [RHEA:24152]

Pathway: hydrogen sulfide biosynthesis (sulfur metabolism) in Zymoseptoria tritici ST99CH_3D7.
